# Degradation of flavonoids - Mycobacterium stomatepiae
KEGG pathway msto00946
Organism: Mycobacterium stomatepiae (Prokaryotes > Bacteria > Actinomycetota > Mycobacterium)
The steps and any description are KEGG's general ones. This genome's genes are matched to them by orthology.
Class: Metabolism > Biosynthesis of other secondary metabolites

Reactions:
- Daidzin => Daidzein. Daidzin + H2O <=> Daidzein + beta-D-Glucose (R13051, EC 3.2.1.21). Catalysed by beta-glucosidase: bglS (MSTO_35360).
- Genistin => Genistein. Genistin + H2O <=> Genistein + beta-D-Glucose (R13052, EC 3.2.1.21). Catalysed by beta-glucosidase: bglS.
- Isoquercitrin => Quercetin. Isoquercitrin + H2O <=> Quercetin + beta-D-Glucose (R13065, EC 3.2.1.21). Catalysed by beta-glucosidase: bglS.
- Naringenin 7-O-beta-D-glucoside => Naringenin. Naringenin 7-O-beta-D-glucoside + H2O <=> Naringenin + beta-D-Glucose (R13081, EC 3.2.1.21). Catalysed by beta-glucosidase: bglS.
